Pentose phosphate pathway in Onchocerca ochengi

Class: Carbohydrate degradation. Proteins placed by automatic annotation (unreviewed entries).

Sub-pathway: D-ribose 5-phosphate from D-ribulose 5-phosphate (non-oxidative stage)
Step 1 of 1: ribose-5-phosphate isomerase (EC 5.3.1.6). Genes: NOO_LOCUS4805 (A0A182E9U1)
  aldehydo-D-ribose 5-phosphate = D-ribulose 5-phosphate [RHEA:14657]

Sub-pathway: D-glyceraldehyde 3-phosphate and beta-D-fructose 6-phosphate from D-ribose 5-phosphate and D-xylulose 5-phosphate (non-oxidative stage)
Step 2 of 3: transaldolase (EC 2.2.1.2). Genes: NOO_LOCUS9341 (A0A182EMJ5)
  D-sedoheptulose 7-phosphate + D-glyceraldehyde 3-phosphate = D-erythrose 4-phosphate + beta-D-fructose 6-phosphate [RHEA:17053]

Sub-pathway: D-ribulose 5-phosphate from D-glucose 6-phosphate (oxidative stage)
Step 1 of 3: glucose-6-phosphate dehydrogenase (NADP(+)) (EC 1.1.1.49); glucose-6-phosphate dehydrogenase [NAD(P)(+)] (EC 1.1.1.363). Genes: NOO_LOCUS3235 (A0A182E5F5)
  D-glucose 6-phosphate + NADP(+) = 6-phospho-D-glucono-1,5-lactone + NADPH + H(+) [RHEA:15841]
Step 2 of 3: 6-phosphogluconolactonase (EC 3.1.1.31). Genes: NOO_LOCUS1086 (A0A182DZH3)
  6-phospho-D-glucono-1,5-lactone + H2O = 6-phospho-D-gluconate + H(+) [RHEA:12556]
Step 3 of 3: phosphogluconate dehydrogenase (NADP(+)-dependent, decarboxylating) (EC 1.1.1.44). Genes: NOO_LOCUS6000 (A0A182ED52), NOO_LOCUS6456 (A0A182EEF1)
  6-phospho-D-gluconate + NADP(+) = D-ribulose 5-phosphate + CO2 + NADPH [RHEA:10116]
